Organism: Nocardia stercoris. Proteins placed by automatic annotation (unreviewed entries).

Other members. Genes: EBN03_27150 (A0A3M2L3U3)

Pathway: phytoene biosynthesis (carotenoid biosynthesis) in Nocardia stercoris.
